MapMan bin: Protein biosynthesis > ribosome biogenesis > small ribosomal subunit (SSU) > SSU proteome > component RPS19
Species: Marchantia polymorpha
Database: MapMan bin assignment (PLAZA 5.0)
Identifier: 17.1.3.1.21
Parent bin: Protein biosynthesis > ribosome biogenesis > small ribosomal subunit (SSU) > SSU proteome

Genes assigned to this bin (1):
- Mapoly0002s0140
